Organism: Tarenaya hassleriana
Source: PlantRegMap
Method: promoter scan with the factor's binding motif, no further support

Genes with the motif in their promoter (971):
LOC104798372, LOC104798385, LOC104798391, LOC104798435, LOC104798459, LOC104798478, LOC104798513, LOC104798518, LOC104798524, LOC104798549, LOC104798553, LOC104798570, LOC104798599, LOC104798636, LOC104798653, LOC104798710, LOC104798731, LOC104798767, LOC104798862, LOC104798921, LOC104798949, LOC104798966, LOC104799010, LOC104799035, LOC104799097,
LOC104799129, LOC104799213, LOC104799226, LOC104799267, LOC104799300, LOC104799319, LOC104799348, LOC104799372, LOC104799379, LOC104799499, LOC104799562, LOC104799626, LOC104799661, LOC104799674, LOC104799683, LOC104799729, LOC104799730, LOC104799800, LOC104799846, LOC104799854, LOC104799860, LOC104799882, LOC104799946, LOC104799954, LOC104799978,
LOC104799981, LOC104800020, LOC104800046, LOC104800053, LOC104800085, LOC104800092, LOC104800096, LOC104800147, LOC104800151, LOC104800176, LOC104800187, LOC104800195, LOC104800197, LOC104800247, LOC104800297, LOC104800319, LOC104800336, LOC104800349, LOC104800417, LOC104800442, LOC104800539, LOC104800556, LOC104800572, LOC104800596, LOC104800656,
LOC104800699, LOC104800727, LOC104800748, LOC104800775, LOC104800779, LOC104800829, LOC104800894, LOC104800895, LOC104800905, LOC104800954, LOC104800963, LOC104800967, LOC104800973, LOC104801002, LOC104801004, LOC104801014, LOC104801154, LOC104801175, LOC104801181, LOC104801213, LOC104801252, LOC104801255, LOC104801263, LOC104801268, LOC104801270,
LOC104801279, LOC104801291, LOC104801337, LOC104801384, LOC104801454, LOC104801476, LOC104801494, LOC104801534, LOC104801572, LOC104801573, LOC104801575, LOC104801611, LOC104801627, LOC104801683, LOC104801748, LOC104801822, LOC104801830, LOC104801882, LOC104801890, LOC104801903, LOC104801932, LOC104801995, LOC104802082, LOC104802115, LOC104802127,
LOC104802153, LOC104802320, LOC104802342, LOC104802369, LOC104802400, LOC104802415, LOC104802436, LOC104802453, LOC104802461, LOC104802478, LOC104802501, LOC104802525, LOC104802567, LOC104802638, LOC104802687, LOC104802694, LOC104802751, LOC104802814, LOC104802829, LOC104802962, LOC104802970, LOC104802988, LOC104803025, LOC104803050, LOC104803054,
LOC104803128, LOC104803156, LOC104803240, LOC104803261, LOC104803317, LOC104803375, LOC104803400, LOC104803427, LOC104803465, LOC104803466, LOC104803564, LOC104803565, LOC104803577, LOC104803620, LOC104803673, LOC104803678, LOC104803687, LOC104803705, LOC104803710, LOC104803735, LOC104803785, LOC104803811, LOC104803843, LOC104803854, LOC104803857,
LOC104803863, LOC104803876, LOC104803883, LOC104803931, LOC104803952, LOC104803969, LOC104803971, LOC104803984, LOC104804009, LOC104804015, LOC104804017, LOC104804023, LOC104804046, LOC104804070, LOC104804073, LOC104804100, LOC104804128, LOC104804130, LOC104804237, LOC104804238, LOC104804239, LOC104804263, LOC104804273, LOC104804275, LOC104804340,
LOC104804368, LOC104804417, LOC104804439, LOC104804536, LOC104804584, LOC104804596, LOC104804617, LOC104804640, LOC104804701, LOC104804735, LOC104804798, LOC104804847, LOC104804849, LOC104804850, LOC104804854, LOC104804870, LOC104804891, LOC104804913, LOC104804970, LOC104805045, LOC104805051, LOC104805057, LOC104805079, LOC104805186, LOC104805234,
LOC104805248, LOC104805312, LOC104805317, LOC104805320, LOC104805343, LOC104805349, LOC104805471, LOC104805501, LOC104805566, LOC104805583, LOC104805591, LOC104805592, LOC104805648, LOC104805652, LOC104805688, LOC104805780, LOC104805826, LOC104805837, LOC104805861, LOC104805899, LOC104805925, LOC104805938, LOC104805951, LOC104805952, LOC104805996,
LOC104806035, LOC104806057, LOC104806059, LOC104806061, LOC104806074, LOC104806115, LOC104806116, LOC104806123, LOC104806169, LOC104806173, LOC104806242, LOC104806342, LOC104806486, LOC104806494, LOC104806507, LOC104806552, LOC104806653, LOC104806721, LOC104806730, LOC104806731, LOC104806774, LOC104806780, LOC104806792, LOC104806794, LOC104806876,
LOC104806966, LOC104806981, LOC104807012, LOC104807076, LOC104807088, LOC104807099, LOC104807239, LOC104807254, LOC104807263, LOC104807281, LOC104807289, LOC104807359, LOC104807429, LOC104807541, LOC104807595, LOC104807606, LOC104807608, LOC104807611, LOC104807679, LOC104807724, LOC104807743, LOC104807762, LOC104807789, LOC104807833, LOC104807843,
LOC104807853, LOC104807854, LOC104807882, LOC104807883, LOC104807895, LOC104807902, LOC104807929, LOC104807930, LOC104807973, LOC104808122, LOC104808161, LOC104808167, LOC104808197, LOC104808204, LOC104808207, LOC104808217, LOC104808274, LOC104808311, LOC104808317, LOC104808346, LOC104808446, LOC104808453, LOC104808476, LOC104808502, LOC104808512,
LOC104808543, LOC104808550, LOC104808612, LOC104808662, LOC104808671, LOC104808715, LOC104808808, LOC104808815, LOC104808818, LOC104808826, LOC104808866, LOC104808880, LOC104808882, LOC104808912, LOC104808993, LOC104808994, LOC104809003, LOC104809005, LOC104809010, LOC104809060, LOC104809135, LOC104809166, LOC104809213, LOC104809220, LOC104809237,
LOC104809326, LOC104809348, LOC104809416, LOC104809417, LOC104809427, LOC104809437, LOC104809639, LOC104809714, LOC104809735, LOC104809803, LOC104809818, LOC104809871, LOC104809878, LOC104809971, LOC104809974, LOC104809988, LOC104810043, LOC104810066, LOC104810095, LOC104810097, LOC104810098, LOC104810134, LOC104810150, LOC104810199, LOC104810220,
LOC104810222, LOC104810257, LOC104810282, LOC104810316, LOC104810319, LOC104810321, LOC104810331, LOC104810429, LOC104810434, LOC104810439, LOC104810588, LOC104810610, LOC104810616, LOC104810670, LOC104810743, LOC104810806, LOC104810823, LOC104810832, LOC104810879, LOC104811020, LOC104811053, LOC104811210, LOC104811230, LOC104811250, LOC104811314,
LOC104811320, LOC104811378, LOC104811400, LOC104811435, LOC104811523, LOC104811598, LOC104811618, LOC104811695, LOC104811725, LOC104811741, LOC104811769, LOC104811790, LOC104811801, LOC104811912, LOC104811927, LOC104811956, LOC104812024, LOC104812090, LOC104812166, LOC104812176, LOC104812209, LOC104812225, LOC104812231, LOC104812315, LOC104812321,
LOC104812323, LOC104812337, LOC104812427, LOC104812444, LOC104812518, LOC104812545, LOC104812638, LOC104812642, LOC104812673, LOC104812712, LOC104812764, LOC104812768, LOC104812837, LOC104812850, LOC104812851, LOC104812855, LOC104812875, LOC104812916, LOC104812934, LOC104812955, LOC104812996, LOC104813075, LOC104813078, LOC104813103, LOC104813111,
LOC104813114, LOC104813151, LOC104813168, LOC104813215, LOC104813235, LOC104813246, LOC104813248, LOC104813281, LOC104813314, LOC104813357, LOC104813360, LOC104813390, LOC104813398, LOC104813404, LOC104813456, LOC104813518, LOC104813587, LOC104813676, LOC104813690, LOC104813723, LOC104813747, LOC104813822, LOC104813834, LOC104813853, LOC104813866,
LOC104814006, LOC104814035, LOC104814110, LOC104814115, LOC104814143, LOC104814340, LOC104814377, LOC104814409, LOC104814429, LOC104814451, LOC104814503, LOC104814535, LOC104814598, LOC104814637, LOC104814831, LOC104814877, LOC104814889, LOC104814912, LOC104814914, LOC104814916, LOC104814941, LOC104814981, LOC104814993, LOC104815069, LOC104815081,
LOC104815189, LOC104815204, LOC104815219, LOC104815225, LOC104815293, LOC104815393, LOC104815435, LOC104815467, LOC104815471, LOC104815510, LOC104815538, LOC104815628, LOC104815690, LOC104815730, LOC104815732, LOC104815777, LOC104815789, LOC104815792, LOC104815816, LOC104815819, LOC104815824, LOC104815827, LOC104815858, LOC104815894, LOC104815902,
LOC104815920, LOC104816029, LOC104816035, LOC104816053, LOC104816074, LOC104816174, LOC104816257, LOC104816258, LOC104816292, LOC104816327, LOC104816348, LOC104816414, LOC104816418, LOC104816453, LOC104816544, LOC104816657, LOC104816672, LOC104816726, LOC104816732, LOC104816742, LOC104816823, LOC104816849, LOC104816876, LOC104816883, LOC104816902,
LOC104816931, LOC104816985, LOC104816994, LOC104817073, LOC104817095, LOC104817102, LOC104817126, LOC104817145, LOC104817206, LOC104817242, LOC104817247, LOC104817267, LOC104817292, LOC104817317, LOC104817319, LOC104817326, LOC104817353, LOC104817380, LOC104817392, LOC104817407, LOC104817410, LOC104817426, LOC104817461, LOC104817473, LOC104817489,
LOC104817522, LOC104817536, LOC104817552, LOC104817555, LOC104817556, LOC104817608, LOC104817627, LOC104817633, LOC104817650, LOC104817683, LOC104817722, LOC104817746, LOC104817763, LOC104817798, LOC104817955, LOC104817961, LOC104818002, LOC104818008, LOC104818009, LOC104818010, LOC104818077, LOC104818086, LOC104818101, LOC104818116, LOC104818132,
LOC104818154, LOC104818222, LOC104818230, LOC104818255, LOC104818331, LOC104818338, LOC104818374, LOC104818413, LOC104818426, LOC104818436, LOC104818451, LOC104818483, LOC104818485, LOC104818492, LOC104818539, LOC104818551, LOC104818585, LOC104818689, LOC104818708, LOC104818721, LOC104818748, LOC104818755, LOC104818760, LOC104818823, LOC104818857,
LOC104818920, LOC104818927, LOC104819065, LOC104819071, LOC104819113, LOC104819129, LOC104819171, LOC104819204, LOC104819211, LOC104819212, LOC104819237, LOC104819249, LOC104819250, LOC104819264, LOC104819305, LOC104819352, LOC104819353, LOC104819392, LOC104819400, LOC104819432, LOC104819469, LOC104819475, LOC104819484, LOC104819510, LOC104819546,
LOC104819569, LOC104819590, LOC104819652, LOC104819687, LOC104819724, LOC104819895, LOC104819900, LOC104819909, LOC104819927, LOC104819959, LOC104819964, LOC104819997, LOC104820034, LOC104820080, LOC104820087, LOC104820100, LOC104820133, LOC104820149, LOC104820151, LOC104820153, LOC104820172, LOC104820199, LOC104820207, LOC104820232, LOC104820289,
LOC104820326, LOC104820336, LOC104820344, LOC104820374, LOC104820401, LOC104820438, LOC104820450, LOC104820475, LOC104820511, LOC104820513, LOC104820534, LOC104820584, LOC104820664, LOC104820666, LOC104820684, LOC104820715, LOC104820762, LOC104820773, LOC104820776, LOC104820830, LOC104820851, LOC104820876, LOC104820902, LOC104820915, LOC104820916,
LOC104820951, LOC104820991, LOC104821091, LOC104821102, LOC104821104, LOC104821117, LOC104821135, LOC104821216, LOC104821276, LOC104821280, LOC104821315, LOC104821332, LOC104821334, LOC104821362, LOC104821379, LOC104821457, LOC104821481, LOC104821482, LOC104821549, LOC104821550, LOC104821557, LOC104821590, LOC104821601, LOC104821648, LOC104821684,
LOC104821721, LOC104821752, LOC104821775, LOC104821787, LOC104821844, LOC104821864, LOC104821871, LOC104821943, LOC104821997, LOC104822019, LOC104822042, LOC104822047, LOC104822056, LOC104822067, LOC104822069, LOC104822091, LOC104822154, LOC104822163, LOC104822174, LOC104822180, LOC104822194, LOC104822219, LOC104822226, LOC104822236, LOC104822240,
LOC104822314, LOC104822350, LOC104822353, LOC104822355, LOC104822393, LOC104822402, LOC104822443, LOC104822457, LOC104822460, LOC104822470, LOC104822488, LOC104822502, LOC104822503, LOC104822505, LOC104822525, LOC104822528, LOC104822544, LOC104822552, LOC104822555, LOC104822642, LOC104822646, LOC104822669, LOC104822713, LOC104822730, LOC104822735,
LOC104822741, LOC104822743, LOC104822759, LOC104822769, LOC104822786, LOC104822801, LOC104822842, LOC104822910, LOC104822938, LOC104822940, LOC104822955, LOC104822964, LOC104822997, LOC104823025, LOC104823060, LOC104823121, LOC104823174, LOC104823202, LOC104823205, LOC104823242, LOC104823271, LOC104823308, LOC104823309, LOC104823338, LOC104823378,
LOC104823407, LOC104823420, LOC104823422, LOC104823442, LOC104823456, LOC104823458, LOC104823463, LOC104823469, LOC104823471, LOC104823487, LOC104823508, LOC104823531, LOC104823536, LOC104823540, LOC104823572, LOC104823577, LOC104823586, LOC104823616, LOC104823619, LOC104823676, LOC104823702, LOC104823741, LOC104823764, LOC104823765, LOC104823799,
LOC104823802, LOC104823803, LOC104823811, LOC104823831, LOC104823993, LOC104824026, LOC104824057, LOC104824125, LOC104824140, LOC104824150, LOC104824180, LOC104824211, LOC104824219, LOC104824225, LOC104824226, LOC104824266, LOC104824267, LOC104824268, LOC104824298, LOC104824355, LOC104824377, LOC104824391, LOC104824398, LOC104824470, LOC104824488,
LOC104824501, LOC104824511, LOC104824512, LOC104824624, LOC104824651, LOC104824661, LOC104824672, LOC104824674, LOC104824687, LOC104824720, LOC104824777, LOC104824814, LOC104824815, LOC104824958, LOC104824971, LOC104825030, LOC104825041, LOC104825044, LOC104825096, LOC104825128, LOC104825201, LOC104825208, LOC104825214, LOC104825293, LOC104825343,
LOC104825375, LOC104825405, LOC104825456, LOC104825531, LOC104825554, LOC104825557, LOC104825620, LOC104825724, LOC104825727, LOC104825739, LOC104825770, LOC104825791, LOC104825816, LOC104825820, LOC104825857, LOC104825875, LOC104825889, LOC104825898, LOC104825928, LOC104826006, LOC104826093, LOC104826174, LOC104826198, LOC104826202, LOC104826239,
LOC104826242, LOC104826266, LOC104826268, LOC104826270, LOC104826318, LOC104826332, LOC104826388, LOC104826392, LOC104826414, LOC104826444, LOC104826492, LOC104826552, LOC104826579, LOC104826582, LOC104826640, LOC104826729, LOC104826754, LOC104826760, LOC104826837, LOC104826841, LOC104826908, LOC104826920, LOC104826927, LOC104826940, LOC104826951,
LOC104826965, LOC104826968, LOC104826969, LOC104826984, LOC104827004, LOC104827039, LOC104827054, LOC104827090, LOC104827139, LOC104827172, LOC104827195, LOC104827244, LOC104827263, LOC104827336, LOC104827366, LOC104827429, LOC104827443, LOC104827539, LOC104827542, LOC104827544, LOC104827559, LOC104827584, LOC104827596, LOC104827621, LOC104827628,
LOC104827629, LOC104827689, LOC104827699, LOC104827710, LOC104827713, LOC104827737, LOC104827740, LOC104827757, LOC104827760, TRNAC-GCA, TRNAF-GAA, TRNAL-AAG, TRNAL-CAG, TRNAN-GUU, TRNAP-AGG, TRNAP-CGG, TRNAR-CCU, TRNAS-AGA, TRNAV-AAC, TRNAV-UAC, TRNAY-GUA

Regulon: LOC104819072 targets
Product: transcription factor MYB24
